Lipoprotein biosynthesis (signal peptide cleavage) in Ferrimonas lipolytica

Class: Protein modification. Proteins placed by automatic annotation (unreviewed entries).

Other members. Genes: lspA (HER31_00405, A0A6H1UA41)
